Organism: Steinernema glaseri. Proteins placed by automatic annotation (unreviewed entries).

Member: triose-phosphate isomerase (EC 5.3.1.1). Genes: A0A1I7YRW2
  D-glyceraldehyde 3-phosphate = dihydroxyacetone phosphate [RHEA:18585]
Member: phosphoenolpyruvate carboxykinase (ATP) (EC 4.1.1.49). Genes: A0A1I7YBK8
  oxaloacetate + ATP = phosphoenolpyruvate + ADP + CO2 [RHEA:18617]

Pathway: gluconeogenesis (carbohydrate biosynthesis) in Steinernema glaseri.
